D-ribose degradation in Malassezia pachydermatis

Class: Carbohydrate metabolism. Proteins placed by automatic annotation (unreviewed entries).

Sub-pathway: D-ribose 5-phosphate from beta-D-ribopyranose
Step 2 of 2: ribokinase (EC 2.7.1.15). Genes: Malapachy_0198 (A0A0M8MKL0)
  D-ribose + ATP = D-ribose 5-phosphate + ADP + H(+) [RHEA:13697]
